L-tyrosine biosynthesis in Desulfofundulus australicus DSM 11792

Class: Amino-acid biosynthesis. Proteins placed by automatic annotation (unreviewed entries).

Sub-pathway: (4-hydroxyphenyl)pyruvate from prephenate (NAD(+) route)
Step 1 of 1: prephenate dehydrogenase (EC 1.3.1.12). Genes: SAMN02745218_00771 (A0A1M4VYC0)
  prephenate + NAD(+) = 3-(4-hydroxyphenyl)pyruvate + CO2 + NADH [RHEA:13869]
